Phosphonate and phosphinate metabolism in Pandoraea fibrosis
Subsystem of 1891094.4 (emmamglass/ProbioticsAndWomensHealth), a genome-scale metabolic model of Pandoraea fibrosis. It holds 5 reactions and 8 genes.
The model file names no subsystems; reactions are grouped by the subsystem or pathway that their identifiers have in BiGG, VMH, KEGG or MetaCyc, so a group may be only a fragment of its pathway.
Gene identifiers with a prefix, such as pfib:PI93_002810, appear to be sequence matches in KEGG and can belong to other species.

1. (2-Aminoethyl)phosphonate:pyruvate aminotransferase, EC 2.6.1.37
   Ciliatine + Pyruvate <-> Phosphonoacetaldehyde + L-Alanine  (cytosol)
   Genes: pfib:PI93_002810 or tbe:Trebr_0277 or pfib:PI93_020435

2. 3-phosphonopyruvate carboxy-lyase, EC 4.1.1.82
   3-Phosphonopyruvate + H+ -> CO2 + Phosphonoacetaldehyde  (cytosol)
   Genes: pfib:PI93_020430

3. Phosphoenolpyruvate 2,3-phosphonomutase, EC 5.4.2.9
   3-Phosphonopyruvate -> Phosphoenolpyruvate + H+  (cytosol)
   Genes: pfib:PI93_020425

4. acetyl-CoA:demethylphosphinothricin N-acetyltransferase, EC 2.3.1.-, 2.3.1.183
   Demethylphosphinothricin + Acetyl-CoA <-> N-Adpt + CoA + H+  (cytosol)
   Genes: ssia:A7J05_20630 or pmob:HG718_07830

5. Phosphonoacetate phosphonohydrolase, EC 3.11.1.2
   Fosfonet + H2O -> Phosphate + Acetate + H+  (cytosol)
   Genes: pfib:PI93_002835

Genes: pfib:PI93_002810, tbe:Trebr_0277, pfib:PI93_020435, pfib:PI93_020430, pfib:PI93_020425, ssia:A7J05_20630, pmob:HG718_07830, pfib:PI93_002835